Citric Acid Cycle in Zobellia galactanivorans DsiJT
Subsystem of EMBL GEMs Zobellia galactanivorans DsiJT, a genome-scale metabolic model of Zobellia galactanivorans DsiJT. It holds 9 reactions and 12 genes.
The model file names no subsystems; reactions are grouped by the subsystem or pathway that their identifiers have in BiGG, VMH, KEGG or MetaCyc, so a group may be only a fragment of its pathway.

reaction | equation | compartment | EC | gene rule | PMID
Oxoglutarate dehydrogenase (dihydrolipoamide S-succinyltransferase) | CoA + S Succinyldihydrolipoamide → Succinyl-CoA + Dihydrolipoamide | cytosol | 2.3.1.61 | WP_013991983.1 or WP_013993682.1 | -
Succinyl-CoA synthetase (ADP-forming) | ATP + CoA + Succinate ⇌ ADP + Phosphate + Succinyl-CoA | cytosol | 6.2.1.5 | WP_013994208.1 and WP_013995844.1 | -
Fumarase | Fumarate + H2O ⇌ L-Malate | cytosol | 4.2.1.2 | WP_046287601.1 | -
Malate dehydrogenase | L-Malate + NAD+ ⇌ H+ + NADH + Oxaloacetate | cytosol | 1.1.1.37 | WP_013994094.1 | -
Citrate synthase | Acetyl-CoA + H2O + Oxaloacetate → Citrate + CoA + H+ | cytosol | 2.3.3.3 | WP_013993886.1 | -
Aconitase | Citrate ⇌ Isocitrate | cytosol | 4.2.1.3 | WP_013994310.1 | -
Isocitrate dehydrogenase (NADP) | Isocitrate + NADP+ ⇌ 2-Oxoglutarate + CO2 + NADPH | cytosol | 1.1.1.42 | WP_013991401.1 | -
2-Oxogluterate dehydrogenase | 2-Oxoglutarate + CoA + NAD+ → CO2 + NADH + Succinyl-CoA | cytosol | 2.3.1.61 | WP_013993681.1 and WP_013993682.1 and WP_013995929.1 | -
2 oxoglutarate decarboxylase | 2-Oxoglutarate + H+ → CO2 + Succinic semialdehyde | cytosol | 4.1.1.71 | WP_046287599.1 | -

Genes: WP_013994310.1, WP_013991983.1, WP_013993682.1, WP_013993681.1, WP_013995929.1, WP_013993886.1, WP_046287601.1, WP_013991401.1, WP_013994094.1, WP_046287599.1, WP_013994208.1, WP_013995844.1